Vesicle trafficking > endocytic trafficking > ESCRT-mediated sorting > ESCRT-II complex
Brassica oleracea, MapMan bin assignment (PLAZA 5.0)

Identifier: 22.4.1.2
Parent bin: Vesicle trafficking > endocytic trafficking > ESCRT-mediated sorting
Child terms with annotated genes: Vesicle trafficking > endocytic trafficking > ESCRT-mediated sorting > ESCRT-II complex > component VPS22 (3); Vesicle trafficking > endocytic trafficking > ESCRT-mediated sorting > ESCRT-II complex > component VPS25 (1); Vesicle trafficking > endocytic trafficking > ESCRT-mediated sorting > ESCRT-II complex > component VPS36 (2)

Vesicle trafficking > endocytic trafficking > ESCRT-mediated sorting > ESCRT-II complex > component VPS22 (3):
BolC1t02251H BolC7t46008H BolC1t02253H

Vesicle trafficking > endocytic trafficking > ESCRT-mediated sorting > ESCRT-II complex > component VPS25 (1):
BolC1t01279H

Vesicle trafficking > endocytic trafficking > ESCRT-mediated sorting > ESCRT-II complex > component VPS36 (2):
BolC2t06178H, BolC9t59932H
